Organism: Vaccinium macrocarpon
Source: MapMan bin assignment (PLAZA 5.0)

Circadian clock system (27):
vmacro12638, vmacro05274, vmacro22783, vmacro08412, vmacro02264, vmacro12634, vmacro06442, vmacro16672, vmacro13238, vmacro18359, vmacro10158, vmacro15329, vmacro03037, vmacro22979, vmacro01690, vmacro17005, vmacro09812, vmacro01822, vmacro16524, vmacro14553, vmacro13744, vmacro22929, vmacro06624, vmacro19926, vmacro00174,
vmacro02249, vmacro22867

TOR (Target Of Rapamycin) signalling (8):
vmacro01938, vmacro06357, vmacro08922, vmacro09094, vmacro19256, vmacro19342, vmacro19722, vmacro20346

UPR (Unfolded Protein Response) signalling (11):
vmacro03578, vmacro06222, vmacro06793, vmacro07969, vmacro08992, vmacro11501, vmacro11502, vmacro19780, vmacro20620, vmacro21743, vmacro21782

RAM of Ace2 and Morphogenesis) signalling (17):
vmacro15766, vmacro14228, vmacro09677, vmacro20926, vmacro15767, vmacro21517, vmacro06336, vmacro02677, vmacro05603, vmacro04706, vmacro17193, vmacro08477, vmacro10434, vmacro05078, vmacro01676, vmacro15290, vmacro17157

PpGpp (hyperphosphorylated guanylate) signalling (3):
vmacro15139, vmacro22037, vmacro08013

Programmed Cell Death (PCD) system (34):
vmacro00044, vmacro00166, vmacro00338, vmacro01829, vmacro03906, vmacro04425, vmacro05052, vmacro05278, vmacro05279, vmacro06099, vmacro06858, vmacro06859, vmacro08820, vmacro08821, vmacro09763, vmacro09942, vmacro10935, vmacro10995, vmacro12909, vmacro13324, vmacro13325, vmacro13326, vmacro13496, vmacro14163, vmacro16755,
vmacro17687, vmacro18735, vmacro19184, vmacro19939, vmacro19940, vmacro20365, vmacro21059, vmacro21071, vmacro22631

SnRK1-kinase regulatory system (31):
vmacro03192, vmacro03276, vmacro03614, vmacro04100, vmacro04765, vmacro04971, vmacro05349, vmacro05465, vmacro06352, vmacro08124, vmacro08177, vmacro08981, vmacro12083, vmacro12944, vmacro13529, vmacro14114, vmacro14443, vmacro15081, vmacro15217, vmacro15352, vmacro16332, vmacro16675, vmacro16764, vmacro17108, vmacro17575,
vmacro18168, vmacro18612, vmacro19201, vmacro21230, vmacro22699, vmacro22832

Rop-GTPase regulatory system (61):
vmacro00107, vmacro00570, vmacro01481, vmacro01984, vmacro02303, vmacro02514, vmacro03212, vmacro03321, vmacro03701, vmacro03892, vmacro04036, vmacro04037, vmacro04095, vmacro04294, vmacro04386, vmacro04667, vmacro06226, vmacro06230, vmacro07008, vmacro07013, vmacro07572, vmacro08511, vmacro08738, vmacro08869, vmacro09235,
vmacro09432, vmacro10197, vmacro11575, vmacro12015, vmacro12134, vmacro12495, vmacro13013, vmacro13094, vmacro13129, vmacro13289, vmacro14259, vmacro14312, vmacro14472, vmacro14808, vmacro14949, vmacro14953, vmacro15284, vmacro15760, vmacro15825, vmacro15992, vmacro17269, vmacro18549, vmacro18550, vmacro18889, vmacro19367,
vmacro19461, vmacro19653, vmacro20057, vmacro20197, vmacro20714, vmacro20725, vmacro21460, vmacro21632, vmacro22123, vmacro22427, vmacro22498

Phosphatidylinositol and inositol phosphate system (62):
vmacro05259, vmacro12676, vmacro07217, vmacro14594, vmacro15083, vmacro05599, vmacro21604, vmacro13753, vmacro02956, vmacro02128, vmacro00742, vmacro10641, vmacro01760, vmacro00749, vmacro01500, vmacro07216, vmacro02130, vmacro17345, vmacro00347, vmacro10046, vmacro00744, vmacro12542, vmacro17077, vmacro12810, vmacro03511,
vmacro15356, vmacro18218, vmacro01939, vmacro21674, vmacro11347, vmacro07321, vmacro10119, vmacro18458, vmacro13163, vmacro00719, vmacro05748, vmacro18613, vmacro21386, vmacro07797, vmacro04815, vmacro00346, vmacro14907, vmacro05747, vmacro12519, vmacro16235, vmacro22016, vmacro13340, vmacro06971, vmacro15072, vmacro02597,
vmacro02013, vmacro18671, vmacro00750, vmacro00682, vmacro10692, vmacro18609, vmacro15768, vmacro07763, vmacro03634, vmacro07799, vmacro18163, vmacro19099

Pyrophosphate homeostasis (12):
vmacro06164, vmacro08673, vmacro11478, vmacro13189, vmacro19017, vmacro19585, vmacro19738, vmacro19793, vmacro20121, vmacro22841, vmacro22985, vmacro23347

Calcium-dependent signalling (83):
vmacro02240, vmacro04102, vmacro15645, vmacro21966, vmacro18412, vmacro09976, vmacro16569, vmacro14122, vmacro00291, vmacro00298, vmacro03435, vmacro00870, vmacro06085, vmacro10120, vmacro15178, vmacro22361, vmacro03481, vmacro00612, vmacro20570, vmacro04040, vmacro02827, vmacro07593, vmacro23116, vmacro02618, vmacro09600,
vmacro14275, vmacro11250, vmacro09622, vmacro13606, vmacro00476, vmacro21364, vmacro13990, vmacro22464, vmacro07279, vmacro08387, vmacro03923, vmacro06533, vmacro22897, vmacro11614, vmacro22133, vmacro04103, vmacro21001, vmacro06030, vmacro13607, vmacro02342, vmacro13098, vmacro21851, vmacro08929, vmacro17131, vmacro00871,
vmacro08396, vmacro22374, vmacro03319, vmacro08861, vmacro04101, vmacro15809, vmacro02239, vmacro22896, vmacro09033, vmacro05943, vmacro20286, vmacro22375, vmacro10500, vmacro19053, vmacro09087, vmacro05944, vmacro22691, vmacro17950, vmacro14245, vmacro13792, vmacro23444, vmacro22373, vmacro07493, vmacro23056, vmacro09051,
vmacro05689, vmacro23519, vmacro09803, vmacro04151, vmacro12652, vmacro00769, vmacro11346, vmacro02891

PEB protein-dependent signalling (8):
vmacro07402, vmacro09845, vmacro10418, vmacro14346, vmacro16421, vmacro17788, vmacro19616, vmacro22508

G-protein-dependent signalling (16):
vmacro02174, vmacro08390, vmacro14208, vmacro15392, vmacro02113, vmacro16153, vmacro05237, vmacro02157, vmacro00243, vmacro02122, vmacro17497, vmacro04115, vmacro00242, vmacro17891, vmacro05086, vmacro02120

MapMan bin: Multi-process regulation
Identifier: 27
Child terms with annotated genes: Multi-process regulation > circadian clock system (27); Multi-process regulation > TOR (Target Of Rapamycin) signalling (8); Multi-process regulation > UPR (Unfolded Protein Response) signalling (11); Multi-process regulation > RAM (Regulation of Ace2 and Morphogenesis) signalling (17); Multi-process regulation > ppGpp (hyperphosphorylated guanylate) signalling (3); Multi-process regulation > Programmed Cell Death (PCD) system (34); Multi-process regulation > SnRK1-kinase regulatory system (31); Multi-process regulation > Rop-GTPase regulatory system (61); Multi-process regulation > phosphatidylinositol and inositol phosphate system (62); Multi-process regulation > pyrophosphate homeostasis (12); Multi-process regulation > calcium-dependent signalling (83); Multi-process regulation > PEB protein-dependent signalling (8); Multi-process regulation > G-protein-dependent signalling (16)
